A KEGG organism pathway
Organism: Paraburkholderia bryophila (Prokaryotes > Bacteria > Betaproteobacteria > Paraburkholderia)
The steps and any description are KEGG's general ones. This genome's genes are matched to them by orthology.

Interactions and regulation (reference wiring, genes placed by orthology):
Key: -> activation, -| inhibition, => induced expression, =| repressed expression, --- binding, -+- dissociation, ..> indirect effect, -/- lost interaction, ... state change.
Orthophosphate is linked to phoR (relation type not given)
phoR -> phoB (phosphorylation)
Potassium cation is linked to NDK50_04500 [envZ] group (NDK50_04500 [envZ], NDK50_08920 [envZ], NDK50_19175 [envZ], NDK50_31420 [envZ]) (relation type not given)
NDK50_04500 [envZ] group -> ompR group (ompR, NDK50_04495 [ompR], NDK50_19140 [ompR], NDK50_19170 [ompR], NDK50_31425 [ompR], NDK50_36170 [ompR]) (phosphorylation)
Copper is linked to NDK50_29995 [cusS]/NDK50_32050 [cusS] (relation type not given)
NDK50_29995 [cusS]/NDK50_32050 [cusS] -> NDK50_06420 [cusR]/NDK50_30000 [cusR]/NDK50_32055 [cusR] (phosphorylation)
NDK50_35585 [fimZ] => NDK50_29255 [ampC]
L-Noradrenaline/L-Adrenaline -> NDK50_10975 [qseC]
NDK50_10975 [qseC] -> NDK50_10970 [qseB] (phosphorylation)
NDK50_10970 [qseB] => NDK50_04165 [fliC]/NDK50_20360 [fliC]; NDK50_20205 [fliA]; motA/NDK50_25640 [motA]; flhD; flhC
Potassium cation -> NDK50_05160 [kdpD]
NDK50_05160 [kdpD] -> kdpE (phosphorylation)
kdpE => kdpA; kdpB; kdpC
NDK50_24955 [tctE]/NDK50_27265 [tctE] -> NDK50_24950 [tctD]/NDK50_27260 [tctD] (phosphorylation)
NDK50_12065 [glnD] -> glnK
glnK -> glnL
glnL -> ntrC (phosphorylation)
ntrC => glnT group (glnT, glnA, NDK50_09440 [glnA], NDK50_26755 [glnA])
Nitrogen is linked to glnL and NDK50_00360 [ntrY] (relation type not given)
NDK50_00360 [ntrY] -> esaR (phosphorylation)
Succinate/(S)-Malate/L-Aspartate is linked to NDK50_01500 [dctB] (relation type not given)
NDK50_01500 [dctB] -> NDK50_01505 [dctD] (phosphorylation)
NDK50_01505 [dctD] => NDK50_01495 [dctA]/NDK50_14100 [dctA]/NDK50_18075 [dctA]
NDK50_01940 [rpoN]/NDK50_27790 [rpoN] => NDK50_17530 [pilA]
L-Noradrenaline/L-Adrenaline is linked to NDK50_10975 [qseC] (relation type not given)
the complex of cheA/NDK50_36230 [cheA] + NDK50_10575 [aer] group (NDK50_10575 [aer], NDK50_36000 [aer], NDK50_02075 [tsr], NDK50_03605 [tsr], NDK50_11130 [tsr], NDK50_11230 [tsr], NDK50_20265 [tsr], NDK50_35845 [tsr], NDK50_00950 [mcp], NDK50_00985 [mcp], NDK50_01750 [mcp], NDK50_11475 [mcp], NDK50_14035 [mcp], NDK50_14040 [mcp], NDK50_14485 [mcp], NDK50_15105 [mcp], NDK50_17600 [mcp], NDK50_23595 [mcp], NDK50_26290 [mcp], NDK50_31700 [mcp], NDK50_32660 [mcp], NDK50_33315 [mcp], NDK50_34850 [mcp], NDK50_35725 [mcp]) + NDK50_20270 [cheW] -> cheY/NDK50_20280 [cheY]/NDK50_36210 [cheY]; NDK50_20250 [cheB]/NDK50_28050 [cheB]; NDK50_05920 [cheV] (phosphorylation)
NDK50_20250 [cheB]/NDK50_28050 [cheB] -| NDK50_10575 [aer] group (demethylation)
NDK50_20260 [cheR]/NDK50_28045 [cheR] -> NDK50_10575 [aer] group (methylation)
the complex of NDK50_21210 [wspA] + NDK50_21205 [wspB]/NDK50_21195 [wspD] + NDK50_21190 [wspE] -> NDK50_21180 [wspR]; NDK50_21185 [wspF] (phosphorylation)
NDK50_21185 [wspF] -| NDK50_21210 [wspA] (demethylation)
NDK50_21180 [wspR] is linked to 3',5'-Cyclic diGMP (relation type not given)
NDK50_21200 [wspC] -> NDK50_21210 [wspA] (methylation)
NDK50_00500 [regB] -> NDK50_00505 [regA] (phosphorylation)
NDK50_00505 [regA] => NDK50_00865 [CYC]/NDK50_03880 [CYC]; petA; NDK50_18960 [CYTB]; NDK50_18955 [CYC1]; NDK50_01800 [cydA]/NDK50_30410 [cydA]/NDK50_30950 [cydA]; cydB; cydX
3-Hydroxy-palmitic acid methyl ester is linked to NDK50_28075 [phcS] (relation type not given)
NDK50_28075 [phcS] -> NDK50_10600 [phcR] (phosphorylation)
flgM -| NDK50_20205 [fliA]

Genes:
phoR (NDK50_15290): phosphate regulon sensor histidine kinase PhoR [K07636; EC 2.7.13.3]
phoB (NDK50_15295): phosphate regulon transcriptional regulator PhoB [K07657]
pstS (NDK50_15320): phosphate ABC transporter substrate-binding protein PstS [K02040]
pstS (NDK50_29055): phosphate ABC transporter substrate-binding protein PstS [K02040]
NDK50_04500: ATP-binding protein [K07638; EC 2.7.13.3]
NDK50_08920: ATP-binding protein [K07638; EC 2.7.13.3]
NDK50_19175: ATP-binding protein [K07638; EC 2.7.13.3]
NDK50_31420: ATP-binding protein [K07638; EC 2.7.13.3]
NDK50_04495: response regulator [K07659]
ompR (NDK50_08925): two-component system response regulator OmpR [K07659]
NDK50_19140: response regulator [K07659]
NDK50_19170: response regulator [K07659]
NDK50_31425: response regulator [K07659]
NDK50_36170: winged helix-turn-helix domain-containing protein [K07659]
NDK50_11700: Do family serine endopeptidase [K04771; EC 3.4.21.107]
NDK50_15580: DegQ family serine endoprotease [K04771; EC 3.4.21.107]
NDK50_17410: DegQ family serine endoprotease [K04771; EC 3.4.21.107]
NDK50_06885: MdtA/MuxA family multidrug efflux RND transporter periplasmic adaptor subunit [K07799]
NDK50_09650: efflux RND transporter periplasmic adaptor subunit [K07799]
NDK50_06880: MdtB/MuxB family multidrug efflux RND transporter permease subunit [K07788]
NDK50_09645: efflux RND transporter permease subunit [K07788]
NDK50_06875: efflux RND transporter permease subunit [K07789]
NDK50_09640: efflux RND transporter permease subunit [K07789]
NDK50_29995: heavy metal sensor histidine kinase [K07644; EC 2.7.13.3]
NDK50_32050: heavy metal sensor histidine kinase [K07644; EC 2.7.13.3]
NDK50_06420: heavy metal response regulator transcription factor [K07665]
NDK50_30000: heavy metal response regulator transcription factor [K07665]
NDK50_32055: heavy metal response regulator transcription factor [K07665]
NDK50_10975: ATP-binding protein [K07645; EC 2.7.13.3]
NDK50_10970: response regulator [K07666]
flhD (NDK50_20300): flagellar transcriptional regulator FlhD [K02403]
flhD (NDK50_25230): flagellar transcriptional regulator FlhD [K02403]
flhD (NDK50_31690): flagellar transcriptional regulator FlhD [K02403]
flhC (NDK50_20295): flagellar transcriptional regulator FlhC [K02402]
flhC (NDK50_25225): flagellar transcriptional regulator FlhC [K02402]
flhC (NDK50_31685): flagellar transcriptional regulator FlhC [K02402]
NDK50_04165: flagellin [K02406]
NDK50_20360: flagellin [K02406]
NDK50_20205: RNA polymerase sigma factor FliA [K02405]
motA (NDK50_20290): flagellar motor stator protein MotA [K02556]
NDK50_25640: flagellar motor protein [K02556]
motA (NDK50_32570): flagellar motor stator protein MotA [K02556]
NDK50_05160: DUF4118 domain-containing protein [K07646; EC 2.7.13.3]
kdpE (NDK50_05165): two-component system response regulator KdpE [K07667]
kdpA (NDK50_05145): potassium-transporting ATPase subunit KdpA [K01546]
kdpB (NDK50_05150): potassium-transporting ATPase subunit KdpB [K01547; EC 7.2.2.6]
kdpC (NDK50_05155): potassium-transporting ATPase subunit KdpC [K01548]
NDK50_24955: sensor histidine kinase [K07649; EC 2.7.13.3]
NDK50_27265: sensor histidine kinase N-terminal domain-containing protein [K07649; EC 2.7.13.3]
NDK50_24950: response regulator transcription factor [K07774]
NDK50_27260: response regulator [K07774]
NDK50_01730: COX15/CtaA family protein [K02259; EC 1.17.99.9]
dnaA (NDK50_00005): chromosomal replication initiator protein DnaA [K02313]
mprF (NDK50_11070): bifunctional lysylphosphatidylglycerol flippase/synthetase MprF [K14205; EC 2.3.2.3]
NDK50_10610: CoA ester lyase [K01644; EC 4.1.3.34]
NDK50_35550: aldolase/citrate lyase family protein [K01644; EC 4.1.3.34]
NDK50_26130: response regulator [K08083]
oxlT (NDK50_09845): oxalate/formate MFS antiporter [K08177]
oxlT (NDK50_32780): oxalate/formate MFS antiporter [K08177]
NDK50_02120: response regulator transcription factor [K07687]
NDK50_02130: response regulator transcription factor [K07687]
NDK50_19685: response regulator [K07687]
rqpR (NDK50_00690): response regulator transcription factor RqpR [K07689]
NDK50_35670: response regulator transcription factor [K07690]
NDK50_35585: response regulator transcription factor [K07688]
NDK50_29255: beta-lactamase [K01467; EC 3.5.2.6]
NDK50_04965: spore coat U domain-containing protein [K27078]
NDK50_04980: spore coat U domain-containing protein [K27078]
NDK50_04975: fimbria/pilus periplasmic chaperone [K07346]
NDK50_04970: fimbria/pilus outer membrane usher protein [K07347]
NDK50_35925: fimbrial biogenesis outer membrane usher protein [K07347]
NDK50_07195: Flp family type IVb pilin [K02651]
NDK50_25745: Flp family type IVb pilin [K02651]
NDK50_35600: pilus assembly protein [K02651]
NDK50_35620: bZIP transcription factor [K02651]
cpaB (NDK50_07210): Flp pilus assembly protein CpaB [K02279]
cpaB (NDK50_25755): Flp pilus assembly protein CpaB [K02279]
cpaB (NDK50_35625): Flp pilus assembly protein CpaB [K02279]
NDK50_07215: type II and III secretion system protein family protein [K02280]
NDK50_25760: type II and III secretion system protein family protein [K02280]
NDK50_35630: pilus assembly protein N-terminal domain-containing protein [K02280]
NDK50_07220: fimbrial protein [K02282]
NDK50_25770: AAA family ATPase [K02282]
NDK50_27885: AAA family ATPase [K02282]
NDK50_07225: CpaF family protein [K02283; EC 7.4.2.8]
NDK50_25775: CpaF family protein [K02283; EC 7.4.2.8]
tadA (NDK50_35635): Flp pilus assembly complex ATPase component TadA [K02283; EC 7.4.2.8]
NDK50_07230: type II secretion system F family protein [K12510]
NDK50_25780: type II secretion system F family protein [K12510]
NDK50_35640: type II secretion system F family protein [K12510]
NDK50_07235: type II secretion system F family protein [K12511]
NDK50_25785: type II secretion system F family protein [K12511]
NDK50_35645: type II secretion system F family protein [K12511]
NDK50_07240: tetratricopeptide repeat protein [K27079]
NDK50_07250: pilus assembly protein TadG-related protein [K27080]
NDK50_12065: [protein-PII] uridylyltransferase [K00990; EC 2.7.7.59]
glnK (NDK50_04455): P-II family nitrogen regulator [K04751]
glnL (NDK50_13480): nitrogen regulation protein NR(II) [K07708; EC 2.7.13.3]
ntrC (NDK50_13475): nitrogen regulation protein NR(I) [K07712]
glnT (NDK50_04095): type III glutamate--ammonia ligase [K01915; EC 6.3.1.2]
NDK50_09440: glutamine synthetase family protein [K01915; EC 6.3.1.2]
glnA (NDK50_13485): type I glutamate--ammonia ligase [K01915; EC 6.3.1.2]
NDK50_26755: glutamine synthetase family protein [K01915; EC 6.3.1.2]
NDK50_00360: PAS domain-containing sensor histidine kinase [K13598; EC 2.7.13.3]
esaR (NDK50_00365): response regulator transcription factor EsaR [K13599]
NDK50_01205: acetyl-CoA C-acetyltransferase [K00626; EC 2.3.1.9]
NDK50_07320: acetyl-CoA C-acetyltransferase [K00626; EC 2.3.1.9]
NDK50_08760: acetyl-CoA C-acetyltransferase [K00626; EC 2.3.1.9]
NDK50_08795: acetyl-CoA C-acyltransferase family protein [K00626; EC 2.3.1.9]
NDK50_01500: ATP-binding protein [K10125; EC 2.7.13.3]
NDK50_01505: sigma-54 dependent transcriptional regulator [K10126]
NDK50_01495: dicarboxylate/amino acid:cation symporter [K11103]
NDK50_14100: dicarboxylate/amino acid:cation symporter [K11103]
NDK50_18075: C4-dicarboxylate transporter DctA [K11103]
NDK50_01940: RNA polymerase factor sigma-54 [K03092]
NDK50_27790: RNA polymerase factor sigma-54 [K03092]
NDK50_17530: pilin [K02650]
NDK50_20260: chemotaxis protein CheR [K00575; EC 2.1.1.80]
NDK50_28045: protein-glutamate O-methyltransferase CheR [K00575; EC 2.1.1.80]
NDK50_00950: methyl-accepting chemotaxis protein [K03406]
NDK50_00985: methyl-accepting chemotaxis protein [K03406]
NDK50_01750: methyl-accepting chemotaxis protein [K03406]
NDK50_11475: methyl-accepting chemotaxis protein [K03406]
NDK50_14035: methyl-accepting chemotaxis protein [K03406]
NDK50_14040: methyl-accepting chemotaxis protein [K03406]
NDK50_14485: methyl-accepting chemotaxis protein [K03406]
NDK50_15105: methyl-accepting chemotaxis protein [K03406]
NDK50_17600: methyl-accepting chemotaxis protein [K03406]
NDK50_23595: methyl-accepting chemotaxis protein [K03406]
NDK50_26290: methyl-accepting chemotaxis protein [K03406]
NDK50_31700: methyl-accepting chemotaxis protein [K03406]
NDK50_32660: methyl-accepting chemotaxis protein [K03406]
NDK50_33315: methyl-accepting chemotaxis protein [K03406]
NDK50_34850: methyl-accepting chemotaxis protein [K03406]
NDK50_35725: Cache 3/Cache 2 fusion domain-containing protein [K03406]
NDK50_02075: methyl-accepting chemotaxis protein [K05874]
NDK50_03605: methyl-accepting chemotaxis protein [K05874]
NDK50_11130: methyl-accepting chemotaxis protein [K05874]
NDK50_11230: methyl-accepting chemotaxis protein [K05874]
NDK50_20265: methyl-accepting chemotaxis protein [K05874]
NDK50_35845: methyl-accepting chemotaxis protein [K05874]
NDK50_10575: methyl-accepting chemotaxis protein [K03776]
NDK50_36000: methyl-accepting chemotaxis protein [K03776]
NDK50_20270: chemotaxis protein CheW [K03408]
cheA (NDK50_20275): chemotaxis protein CheA [K03407; EC 2.7.13.3]
NDK50_36230: MCP four helix bundle domain-containing protein [K03407; EC 2.7.13.3]
cheY (NDK50_20245): chemotaxis response regulator CheY [K03413]
NDK50_20280: response regulator [K03413]
NDK50_36210: response regulator [K03413]
NDK50_20250: chemotaxis response regulator protein-glutamate methylesterase [K03412; EC 3.1.1.61, 3.5.1.44]
NDK50_28050: chemotaxis protein CheB [K03412; EC 3.1.1.61, 3.5.1.44]
NDK50_05920: chemotaxis protein [K03415]
NDK50_21200: chemotaxis protein CheR [K13486]
NDK50_21210: methyl-accepting chemotaxis protein [K13487]
NDK50_21205: chemotaxis protein CheW [K13488]
NDK50_21195: chemotaxis protein CheW [K13489]
NDK50_21190: hybrid sensor histidine kinase/response regulator [K13490]
NDK50_21185: chemotaxis response regulator protein-glutamate methylesterase [K13491; EC 3.1.1.61]
NDK50_21180: diguanylate cyclase [K11444; EC 2.7.7.65]
NDK50_05055: GAF domain-containing protein [K11354; EC 2.7.13.3]
NDK50_23135: TRAP transporter substrate-binding protein [K11688]
NDK50_30330: TRAP transporter substrate-binding protein [K11688]
NDK50_33840: TRAP transporter substrate-binding protein [K11688]
NDK50_30325: TRAP transporter small permease [K11689]
NDK50_30320: TRAP transporter large permease [K11690]
NDK50_23140: TRAP transporter large permease subunit [K21393]
NDK50_33845: TRAP transporter large permease subunit [K21393]
NDK50_17930: amino acid ABC transporter ATP-binding protein [K10004; EC 7.4.2.1]
gltK (NDK50_17935): glutamate/aspartate ABC transporter permease GltK [K10002]
NDK50_17940: amino acid ABC transporter permease [K10003]
NDK50_09610: glutamate/aspartate ABC transporter substrate-binding protein [K10001]
NDK50_17945: glutamate/aspartate ABC transporter substrate-binding protein [K10001]
NDK50_28210: asparaginase [K05597; EC 3.5.1.38]
NDK50_21450: Crp/Fnr family transcriptional regulator [K10914]
NDK50_27635: crotonase/enoyl-CoA hydratase family protein [K13816]
NDK50_27485: glutaminase [K01425; EC 3.5.1.2]
NDK50_00500: ATP-binding protein [K15011; EC 2.7.13.3]
NDK50_00505: response regulator transcription factor [K15012]
petA (NDK50_18965): ubiquinol-cytochrome c reductase iron-sulfur subunit [K00411; EC 7.1.1.8]
NDK50_18960: cytochrome bc complex cytochrome b subunit [K00412]
NDK50_18955: cytochrome c1 [K00413]
NDK50_00865: c-type cytochrome [K08738]
NDK50_03880: c-type cytochrome [K08738]
NDK50_01800: cytochrome ubiquinol oxidase subunit I [K00425; EC 7.1.1.7]
NDK50_30410: cytochrome ubiquinol oxidase subunit I [K00425; EC 7.1.1.7]
NDK50_30950: cytochrome ubiquinol oxidase subunit I [K00425; EC 7.1.1.7]
cydB (NDK50_01795): cytochrome d ubiquinol oxidase subunit II [K00426; EC 7.1.1.7]
cydB (NDK50_30415): cytochrome d ubiquinol oxidase subunit II [K00426; EC 7.1.1.7]
cydB (NDK50_30945): cytochrome d ubiquinol oxidase subunit II [K00426; EC 7.1.1.7]
cydX (NDK50_01790): cytochrome bd-I oxidase subunit CydX [K00424; EC 7.1.1.7]
cydX (NDK50_11270): cytochrome bd-I oxidase subunit CydX [K00424; EC 7.1.1.7]
NDK50_03730: TolC family outer membrane protein [K12340]
NDK50_10270: TolC family protein [K12340]
NDK50_14780: TolC family protein [K12340]
NDK50_16135: TolC family protein [K12340]
NDK50_24990: TolC family protein [K12340]
NDK50_28070: class I SAM-dependent methyltransferase [K19620]
NDK50_28075: ATP-binding protein [K19621; EC 2.7.13.3]
NDK50_10600: hybrid sensor histidine kinase/response regulator [K19622]
NDK50_03165: polysaccharide biosynthesis/export family protein [K01991]
NDK50_07460: polysaccharide biosynthesis/export family protein [K01991]
NDK50_09245: polysaccharide biosynthesis/export family protein [K01991]
NDK50_31915: polysaccharide biosynthesis/export family protein [K01991]
NDK50_09240: low molecular weight phosphotyrosine protein phosphatase [K25307; EC 3.1.3.48]
NDK50_13345: low molecular weight phosphotyrosine protein phosphatase [K25307; EC 3.1.3.48]
NDK50_32750: low molecular weight phosphotyrosine protein phosphatase [K25307; EC 3.1.3.48]
NDK50_03170: polysaccharide biosynthesis tyrosine autokinase [K16692; EC 2.7.10.3]
NDK50_07455: polysaccharide biosynthesis tyrosine autokinase [K16692; EC 2.7.10.3]
NDK50_09250: polysaccharide biosynthesis tyrosine autokinase [K16692; EC 2.7.10.3]
NDK50_31890: polysaccharide biosynthesis tyrosine autokinase [K16692; EC 2.7.10.3]
NDK50_32745: polysaccharide biosynthesis tyrosine autokinase [K16692; EC 2.7.10.3]
wecB (NDK50_32740): UDP-N-acetylglucosamine 2-epimerase (non-hydrolyzing) [K01791; EC 5.1.3.14]
wecC (NDK50_32735): UDP-N-acetyl-D-mannosamine dehydrogenase [K02472; EC 1.1.1.336]
flgM (NDK50_10375): flagellar biosynthesis anti-sigma factor FlgM [K02398]
flgM (NDK50_20185): flagellar biosynthesis anti-sigma factor FlgM [K02398]

This pathway is Two-component system - Paraburkholderia bryophila.
KEGG pathway pbry02020
Class: Environmental Information Processing > Signal transduction

Two-component signal transduction systems enable bacteria to sense, respond, and adapt to changes in their environment or in their intracellular state. Each two-component system consists of a sensor protein-histidine kinase (HK) and a response regulator (RR). In the prototypical two-component pathway, the sensor HK phosphorylates its own conserved His residue in response to a signal(s) in the environment. Subsequently, the phosphoryl group of HK is transferred onto a specific Asp residue on the RR. The activated RR can then effect changes in cellular physiology, often by regulating gene expression. Two-component pathways thus often enable cells to sense and respond to stimuli by inducing changes in transcription.
